Pathway: Biotin metabolism - Acholeplasma hippikon
KEGG pathway ahk00780
Organism: Acholeplasma hippikon (Prokaryotes > Bacteria > Mycoplasmatota > Acholeplasma)
Genes are placed on KEGG's reference pathway by orthology. The organism may not use every step.
Only part of this genome's gene assignments is listed here.
Class: Metabolism > Metabolism of cofactors and vitamins

Biotin (vitamin H or vitamin B7) is the essential cofactor of biotin-dependent carboxylases, such as pyruvate carboxylase and acetyl-CoA carboxylase. Mammals cannot synthesize biotin, while in bacteria, fungi, and plants it is synthesized from pimelate thioester through different pathways. In E. coli and many organisms, pimelate thioester is derived from malonyl-ACP. The pathway starts with the methylation to malonyl-ACP methyl ester, followed by the fatty acid chain elongation cycle to form pimeloyl-ACP methyl ester, which is then demethylated to form pimeloyl-ACP. Pimeloyl-ACP is converted to biotin through the final four steps in the biotin bicyclic ring assembly, which are conserved among biotin-producing organisms. In B. subtilis, biotin is derived from pimeloyl-ACP formed by oxidative cleavage of long-chain acyl-ACPs. Some bacteria synthesize biotin from pimeloyl-CoA derived from pimelate. Biotin is covalently attached to biotin-dependent carboxylase by biotin protein ligase, also known as holocarboxylase synthase in mammals, to form an active holocarboxylase. After degradation of the biotinylated carboxylase into biocytin, it is further degraded by biotinidase to release free biotin, which is recycled in holocarboxylase synthesis. Biotin is catabolized by beta-oxidation of the valeric acid side chain or oxidation of sulfur in the heterocyclic ring.

## Pimeloyl-ACP biosynthesis, BioC-BioH pathway, malonyl-ACP => pimeloyl-ACP (module M00572, partly present)
Step 1: Malonyl-[acyl-carrier protein] => Malonyl-[acp] methyl ester. Reaction R09543.
Step 2: Malonyl-[acp] methyl ester => 3-Ketoglutaryl-[acp] methyl ester. Malonyl-[acp] methyl ester + Malonyl-[acyl-carrier protein] <=> 3-Ketoglutaryl-[acp] methyl ester + CO2 + Acyl-carrier protein (R10115, EC 2.3.1.179). Catalysed by 3-oxoacyl-[acyl-carrier-protein] synthase II: fabF (NCTC10172_00171).
Step 3: 3-Ketoglutaryl-[acp] methyl ester => 3-Hydroxyglutaryl-[acp] methyl ester. 3-Ketoglutaryl-[acp] methyl ester + NADPH + H+ <=> 3-Hydroxyglutaryl-[acp] methyl ester + NADP+ (R10116, EC 1.1.1.100). Catalysed by 3-oxoacyl-[acyl-carrier protein] reductase: fabG_1 (NCTC10172_00170), fabG_2 (NCTC10172_00736).
Step 4: 3-Hydroxyglutaryl-[acp] methyl ester => Enoylglutaryl-[acp] methyl ester. 3-Hydroxyglutaryl-[acp] methyl ester <=> Enoylglutaryl-[acp] methyl ester + H2O (R10117, EC 4.2.1.59). Catalysed by 3-hydroxyacyl-[acyl-carrier-protein] dehydratase: fabZ (NCTC10172_00172).
Step 5: Enoylglutaryl-[acp] methyl ester => Glutaryl-[acp] methyl ester. Reaction R10118.
Step 6: Glutaryl-[acp] methyl ester => 3-Ketopimeloyl-[acp] methyl ester. Glutaryl-[acp] methyl ester + Malonyl-[acyl-carrier protein] <=> 3-Ketopimeloyl-[acp] methyl ester + CO2 + Acyl-carrier protein (R10119, EC 2.3.1.179). Catalysed by 3-oxoacyl-[acyl-carrier-protein] synthase II: fabF.
Step 7: 3-Ketopimeloyl-[acp] methyl ester => 3-Hydroxypimeloyl-[acp] methyl ester. 3-Ketopimeloyl-[acp] methyl ester + NADPH + H+ <=> 3-Hydroxypimeloyl-[acp] methyl ester + NADP+ (R10120, EC 1.1.1.100). Catalysed by 3-oxoacyl-[acyl-carrier protein] reductase: fabG_1, fabG_2.
Step 8: 3-Hydroxypimeloyl-[acp] methyl ester => Enoylpimeloyl-[acp] methyl ester. 3-Hydroxypimeloyl-[acp] methyl ester <=> Enoylpimeloyl-[acp] methyl ester + H2O (R10121, EC 4.2.1.59). Catalysed by 3-hydroxyacyl-[acyl-carrier-protein] dehydratase: fabZ.
Step 9: Enoylpimeloyl-[acp] methyl ester => Pimeloyl-[acyl-carrier protein] methyl ester. Reaction R10122.
Step 10: Pimeloyl-[acyl-carrier protein] methyl ester => Pimeloyl-[acyl-carrier protein]. Reaction R09725.

## Further reactions
Biotin => Biotinyl-5'-AMP. ATP + Biotin <=> Diphosphate + Biotinyl-5'-AMP (R01074, EC 6.3.4.15). Catalysed by BirA family transcriptional regulator, biotin operon repressor / biotin---[acetyl-CoA-carboxylase] ligase: birA (NCTC10172_00173).
Biotinyl-5'-AMP => Holo-[carboxylase]. Biotinyl-5'-AMP + Apo-[carboxylase] <=> AMP + Holo-[carboxylase] (R05145, EC 6.3.4.15). Catalysed by BirA family transcriptional regulator, biotin operon repressor / biotin---[acetyl-CoA-carboxylase] ligase: birA.
